Glycine and Serine Metabolism in Porphyrobacter mercurialis Coronado
Subsystem of EMBL GEMs Porphyrobacter mercurialis Coronado, a genome-scale metabolic model of Porphyrobacter mercurialis Coronado. It holds 9 reactions and 8 genes.
The model file names no subsystems; reactions are grouped by the subsystem or pathway that their identifiers have in BiGG, VMH, KEGG or MetaCyc, so a group may be only a fragment of its pathway.

reaction | equation | compartment | EC | gene rule | PMID
DSERDHr: D-serine dehydrogenase | NADP+ + D-Serine <=> 2-Aminomalonate semialdehyde + H+ + NADPH | cytosol | - | WP_039097863.1 | -
LSERDHr: L-serine dehydrogenase | NADP+ + L-Serine <=> 2-Aminomalonate semialdehyde + H+ + NADPH | cytosol | 1.1.1.276 | WP_039093928.1 or WP_039097863.1 | -
PGCD: Phosphoglycerate dehydrogenase | 3-Phospho-D-glycerate + NAD+ => 3-Phosphohydroxypyruvate + H+ + NADH | cytosol | 1.1.1.95 | WP_039093593.1 | -
PSERT: Phosphoserine transaminase | 3-Phosphohydroxypyruvate + L-Glutamate => 2-Oxoglutarate + O-Phospho-L-serine | cytosol | 2.6.1.52 | WP_039093592.1 | -
PSP_L: Phosphoserine phosphatase (L-serine) | H2O + O-Phospho-L-serine => Phosphate + L-Serine | cytosol | 3.1.3.3 | WP_039094751.1 | -
GHMT2r: Glycine hydroxymethyltransferase, reversible | L-Serine + 5,6,7,8-Tetrahydrofolate <=> Glycine + H2O + 5,10-Methylenetetrahydrofolate | cytosol | 2.1.2.1 | WP_039094877.1 | -
GLYAT: Glycine C-acetyltransferase | Acetyl-CoA + Glycine <=> L-2-Amino-3-oxobutanoate + CoA | cytosol | 2.3.1.37 | - | -
SERD_L: L-serine deaminase | L-Serine => Ammonium + Pyruvate | cytosol | 4.3.1.19 | WP_039093906.1 or WP_039095774.1 | -
SERD_D: D-serine deaminase | D-Serine => Ammonium + Pyruvate | cytosol | 4.3.1.18 | WP_039093906.1 | -

Genes: WP_039097863.1, WP_039094877.1, WP_039093928.1, WP_039093593.1, WP_039093592.1, WP_039094751.1, WP_039093906.1, WP_039095774.1